TRNA-queuosine biosynthesis in Bythopirellula polymerisocia

Class: tRNA modification. Proteins placed by automatic annotation (unreviewed entries).

Member: preQ1 synthase (EC 1.7.1.13). Genes: queF (Pla144_35370, A0A5C6CMS9)
  7-aminomethyl-7-carbaguanine + 2 NADP(+) = 7-cyano-7-carbaguanine + 2 NADPH + 3 H(+) [RHEA:13409]
Member: tRNA-guanosine(34) preQ1 transglycosylase (EC 2.4.2.29). Genes: tgt (Pla144_39860, A0A5C6CGN1)
  7-aminomethyl-7-carbaguanine + guanosine(34) in tRNA = 7-aminomethyl-7-carbaguanosine(34) in tRNA + guanine [RHEA:24104]
Member: S-adenosylmethionine:tRNA ribosyltransferase-isomerase (EC 2.4.99.17). Genes: queA (Pla144_28320, A0A5C6CQ56)
  7-aminomethyl-7-carbaguanosine(34) in tRNA + S-adenosyl-L-methionine = epoxyqueuosine(34) in tRNA + adenine + L-methionine + 2 H(+) [RHEA:32155]
